Organism: Danaus chrysippus. Proteins placed by automatic annotation (unreviewed entries).

Other members. Genes: DCHRY22_LOCUS13157 (A0A8J2R705), DCHRY22_LOCUS14495 (A0A8J2WAB4)

Pathway: GDP-L-fucose biosynthesis via de novo pathway (nucleotide-sugar biosynthesis) in Danaus chrysippus.
